Lipoprotein biosynthesis (diacylglyceryl transfer) in Actinophytocola algeriensis

Class: Protein modification. Proteins placed by automatic annotation (unreviewed entries).

Member: phosphatidylglycerol--prolipoprotein diacylglyceryl transferase (EC 2.5.1.145). Genes: lgt (FHR82_006511, A0A7W7QB91)
  L-cysteinyl-[prolipoprotein] + a 1,2-diacyl-sn-glycero-3-phospho-(1'-sn-glycerol) = an S-1,2-diacyl-sn-glyceryl-L-cysteinyl-[prolipoprotein] + sn-glycerol 1-phosphate + H(+) [RHEA:56712]
